AGORA2 Paeniclostridium sordellii W2975: Plant polysaccharide degradation
Organism: Paeniclostridium sordellii W2975
3 reactions and 1 gene.
Reactions are grouped by the subsystem they have in other AGORA2 strains.

- H2O + Melibiose → D-Galactose + D-glucose in the cytoplasm. a-galactosidase (melibiose) (EC 3.2.1.22), encoded by Paeniclostridium_sordellii_W2975__.RAST.CDS.1093.
- H2O + Stachyose ⇌ D-Galactose + Raffinose in the cytoplasm. a-galactosidase (stachyose) (EC 3.2.1.22), encoded by Paeniclostridium_sordellii_W2975__.RAST.CDS.1093.
- H2O + Raffinose → D-Galactose + Sucrose in the cytoplasm. Raffinose galactohydrolase (EC 3.2.1.22), encoded by Paeniclostridium_sordellii_W2975__.RAST.CDS.1093.